# Toll/interleukin-1 receptor domain-containing adapter protein (Tirap, UniProt Q91ZW0)

Organism: Mus musculus

## Regulation
[Toll-like receptor 4:Lymphocyte antigen 96] activates (+) [Toll/interleukin-1 receptor domain-containing adapter protein:Toll-interacting protein]
[Toll/interleukin-1 receptor domain-containing adapter protein:Toll-interacting protein] activates (+) MYD88,IRAK (myddosome)
[Myeloid differentiation primary response protein MyD88:Toll/interleukin-1 receptor domain-containing adapter protein:TNF receptor-associated factor 6] activates (+) LPS Receptor Complex

## Function
Adapter involved in the TLR2 and TLR4 signaling pathways in the innate immune response. Acts via IRAK2 and TRAF-6, leading to the activation of NF-kappa-B, MAPK1, MAPK3 and JNK, and resulting in cytokine secretion and the inflammatory response (By similarity). Positively regulates the production of TNF-alpha and interleukin-6 (By similarity).